D-alanine biosynthesis in Streptosporangium roseum DSM 43021

Class: Amino-acid biosynthesis. Proteins placed by automatic annotation (unreviewed entries).

Sub-pathway: D-alanine from L-alanine
Step 1 of 1: alanine racemase (EC 5.1.1.1). Genes: Sros_1141 (D2BBB7)
  L-alanine = D-alanine [RHEA:20249]
